L-histidine biosynthesis in Wallemia mellicola CBS 633.66

Class: Amino-acid biosynthesis. Proteins placed by automatic annotation (unreviewed entries).

Sub-pathway: L-histidine from 5-phospho-alpha-D-ribose 1-diphosphate
Step 1 of 9: ATP phosphoribosyltransferase (EC 2.4.2.17). Genes: WALSEDRAFT_49185 (I4Y5U9)
  1-(5-phospho-beta-D-ribosyl)-ATP + diphosphate = 5-phospho-alpha-D-ribose 1-diphosphate + ATP [RHEA:18473]
Step 3 of 9: phosphoribosyl-AMP cyclohydrolase (EC 3.5.4.19); phosphoribosyl-ATP diphosphatase (EC 3.6.1.31); histidinol dehydrogenase (EC 1.1.1.23). Genes: WALSEDRAFT_20394 (I4Y9C3)
  1-(5-phospho-beta-D-ribosyl)-5'-AMP + H2O = 1-(5-phospho-beta-D-ribosyl)-5-[(5-phospho-beta-D-ribosylamino)methylideneamino]imidazole-4-carboxamide [RHEA:20049]
  1-(5-phospho-beta-D-ribosyl)-ATP + H2O = 1-(5-phospho-beta-D-ribosyl)-5'-AMP + diphosphate + H(+) [RHEA:22828]
  L-histidinol + 2 NAD(+) + H2O = L-histidine + 2 NADH + 3 H(+) [RHEA:20641]
Step 4 of 9: 1-(5-phosphoribosyl)-5-[(5-phosphoribosylamino)methylideneamino]imidazole-4-carboxamide isomerase (EC 5.3.1.16). Genes: WALSEDRAFT_37557 (I4YDM4)
  1-(5-phospho-beta-D-ribosyl)-5-[(5-phospho-beta-D-ribosylamino)methylideneamino]imidazole-4-carboxamide = 5-[(5-phospho-1-deoxy-D-ribulos-1-ylimino)methylamino]-1-(5-phospho-beta-D-ribosyl)imidazole-4-carboxamide [RHEA:15469]
Step 5 of 9: imidazole glycerol-phosphate synthase (EC 4.3.2.10); glutaminase (EC 3.5.1.2). Genes: WALSEDRAFT_59342 (I4YI97)
  5-[(5-phospho-1-deoxy-D-ribulos-1-ylimino)methylamino]-1-(5-phospho-beta-D-ribosyl)imidazole-4-carboxamide + L-glutamine = D-erythro-1-(imidazol-4-yl)glycerol 3-phosphate + 5-amino-1-(5-phospho-beta-D-ribosyl)imidazole-4-carboxamide + L-glutamate + H(+) [RHEA:24793]
  L-glutamine + H2O = L-glutamate + NH4(+) [RHEA:15889]
Step 6 of 9: imidazoleglycerol-phosphate dehydratase (EC 4.2.1.19). Genes: WALSEDRAFT_44067 (I4YGL2)
  D-erythro-1-(imidazol-4-yl)glycerol 3-phosphate = 3-(imidazol-4-yl)-2-oxopropyl phosphate + H2O [RHEA:11040]
Step 8 of 9: histidinol-phosphatase (EC 3.1.3.15). Genes: WALSEDRAFT_69011 (I4YBU4)
  L-histidinol phosphate + H2O = L-histidinol + phosphate [RHEA:14465]
